Organism: Calamus simplicifolius
Source: MapMan bin assignment (PLAZA 5.0)

Phosphorylation (5):
CALSI_Maker00000111, CALSI_Maker00004432, CALSI_Maker00035734, CALSI_Maker00035749, CALSI_Maker00047060

Dephosphorylation (2):
CALSI_Maker00012549, CALSI_Maker00027256

Hydrolysis and phosphorolysis (18):
CALSI_Maker00000515, CALSI_Maker00002183, CALSI_Maker00004868, CALSI_Maker00006285, CALSI_Maker00008914, CALSI_Maker00008923, CALSI_Maker00008925, CALSI_Maker00015272, CALSI_Maker00016709, CALSI_Maker00016712, CALSI_Maker00016733, CALSI_Maker00017490, CALSI_Maker00019260, CALSI_Maker00035515, CALSI_Maker00035952, CALSI_Maker00046542, CALSI_Maker00047208, CALSI_Maker00048901

Sugar translocation (4):
CALSI_Maker00032921, CALSI_Maker00038343, CALSI_Maker00023177, CALSI_Maker00033849

Maltose (2):
CALSI_Maker00032230, CALSI_Maker00009383

MapMan bin: Carbohydrate metabolism > starch metabolism > degradation
Identifier: 3.2.3
Parent bin: Carbohydrate metabolism > starch metabolism
Child terms with annotated genes: Carbohydrate metabolism > starch metabolism > degradation > phosphorylation (5); Carbohydrate metabolism > starch metabolism > degradation > dephosphorylation (2); Carbohydrate metabolism > starch metabolism > degradation > hydrolysis and phosphorolysis (18); Carbohydrate metabolism > starch metabolism > degradation > sugar translocation (4); Carbohydrate metabolism > starch metabolism > degradation > maltose metabolism (2)
